Paraburkholderia_fungorum_MAG_05_testmultiplegenomes (TheMEMOLab/SalmonMicrobialGenomeAtlas_SMGA): Nitrogen metabolism
Organism: Paraburkholderia fungorum
5 reactions and 9 genes.
The model file names no subsystems; reactions are grouped by the subsystem or pathway that their identifiers have in BiGG, VMH, KEGG or MetaCyc, so a group may be only a fragment of its pathway.

reaction | equation | compartment | EC | gene rule | PMID
R_rxn00102: carbonate hydro lyase carbon dioxide forming | H+ + Bicarbonate ⇌ H2O + CO2 | cytosol | 4.2.1.1 | (Paraburkholderia_fungorum_MAG_05__testmultiplegenomes.RAST.CDS.3356 or Paraburkholderia_fungorum_MAG_05__testmultiplegenomes.RAST.CDS.5186 or Paraburkholderia_fungorum_MAG_05__testmultiplegenomes.RAST.CDS.8342) or Paraburkholderia_fungorum_MAG_05__testmultiplegenomes.RAST.CDS.5028 | -
R_rxn00568: NIRBD RXNc | 5 H+ + 3 NADH + Nitrite → 2 H2O + Ammonium + 3 NAD+ | cytosol | 1.6.6.-, 1.7.1.15, 1.7.1.4 | Paraburkholderia_fungorum_MAG_05__testmultiplegenomes.RAST.CDS.8889 and Paraburkholderia_fungorum_MAG_05__testmultiplegenomes.RAST.CDS.8887 and Paraburkholderia_fungorum_MAG_05__testmultiplegenomes.RAST.CDS.8888 | -
R_rxn00569: Nitrite reductase NADPH | 5 H+ + 3 NADPH + Nitrite → 2 H2O + Ammonium + 3 NADP+ | cytosol | 1.7.1.4 | Paraburkholderia_fungorum_MAG_05__testmultiplegenomes.RAST.CDS.8888 or Paraburkholderia_fungorum_MAG_05__testmultiplegenomes.RAST.CDS.8889 | -
R_rxn02529: Cyanate C N lyase | H+ + Bicarbonate + Cyanate ⇌ CO2 + cbmt | cytosol | 4.2.1.104 | Paraburkholderia_fungorum_MAG_05__testmultiplegenomes.RAST.CDS.8034 or Paraburkholderia_fungorum_MAG_05__testmultiplegenomes.RAST.CDS.3560 | -
R_rxn05064: carbamate hydro lyase | 2 H+ + cbmt → CO2 + Ammonium | cytosol | 3.5.1.110, 4.2.1.104 | unknown gene | -

Genes: Paraburkholderia_fungorum_MAG_05__testmultiplegenomes.RAST.CDS.3356, Paraburkholderia_fungorum_MAG_05__testmultiplegenomes.RAST.CDS.5186, Paraburkholderia_fungorum_MAG_05__testmultiplegenomes.RAST.CDS.8342, Paraburkholderia_fungorum_MAG_05__testmultiplegenomes.RAST.CDS.5028, Paraburkholderia_fungorum_MAG_05__testmultiplegenomes.RAST.CDS.8889, Paraburkholderia_fungorum_MAG_05__testmultiplegenomes.RAST.CDS.8887, Paraburkholderia_fungorum_MAG_05__testmultiplegenomes.RAST.CDS.8888, Paraburkholderia_fungorum_MAG_05__testmultiplegenomes.RAST.CDS.8034, Paraburkholderia_fungorum_MAG_05__testmultiplegenomes.RAST.CDS.3560